Organism: Camptotheca acuminata
Source: CacuminataCyc enzyme list, placed on PMN pathways by enzyme name (computationally predicted pathway/genome database)

Reaction steps:
1. 1-oleoyl-2-oleoyl-phosphatidylcholine + dioxygen + 2 ferrocytochrome b5 + 2 H+ => 1-linoleoyl-2-oleoyl-phosphatidylcholine + 2 H2O + 2 ferricytochrome b5 (EC 1.14.19.22)
   no enzyme is linked to this step in the database
2. 1-linoleoyl-2-oleoyl-phosphatidylcholine + dioxygen + 2 ferrocytochrome b5 + 2 H+ => 1-α-linolenoyl-2-oleoyl-phosphatidylcholine + 2 H2O + 2 ferricytochrome b5 (EC 1.14.19.25)
   no enzyme is linked to this step in the database
3. 1-α-linolenoyl-2-oleoyl-phosphatidylcholine + dioxygen + 2 ferrocytochrome b5 + 2 H+ => 1-α-linolenoyl-2-linoleoyl-phosphatidylcholine + 2 H2O + 2 ferricytochrome b5 (EC 1.14.19.22)
   no enzyme is linked to this step in the database
4. 1-oleoyl-2-oleoyl-phosphatidylcholine + dioxygen + 2 ferrocytochrome b5 + 2 H+ => 1-oleoyl-2-linoleoyl-phosphatidylcholine + 2 H2O + 2 ferricytochrome b5 (EC 1.14.19.22)
   no enzyme is linked to this step in the database
5. 1-oleoyl-2-linoleoyl-phosphatidylcholine + dioxygen + 2 ferrocytochrome b5 + 2 H+ => 1-linoleoyl-2-linoleoyl-phosphatidylcholine + 2 H2O + 2 ferricytochrome b5 (EC 1.14.19.22)
   no enzyme is linked to this step in the database
6. 1-linoleoyl-2-linoleoyl-phosphatidylcholine + dioxygen + 2 ferrocytochrome b5 + 2 H+ => 1-α-linolenoyl-2-linoleoyl-phosphatidylcholine + 2 H2O + 2 ferricytochrome b5 (EC 1.14.19.25)
   no enzyme is linked to this step in the database
7. 1-α-linolenoyl-2-linoleoyl-phosphatidylcholine + dioxygen + 2 ferrocytochrome b5 + 2 H+ => 1-α-linolenoyl-2-α-linolenoyl-phosphatidylcholine + 2 H2O + 2 ferricytochrome b5 (EC 1.14.19.25)
   no enzyme is linked to this step in the database
   follows step 3
8. 1-oleoyl-2-linoleoyl-phosphatidylcholine + dioxygen + 2 ferrocytochrome b5 + 2 H+ => 1-oleoyl-2-α-linolenoyl-phosphatidylcholine + 2 H2O + 2 ferricytochrome b5 (EC 1.14.19.25)
   no enzyme is linked to this step in the database
   follows step 4
9. 1-oleoyl-2-α-linolenoyl-phosphatidylcholine + dioxygen + 2 ferrocytochrome b5 + 2 H+ => 1-linoleoyl-2-α-linolenoyl-phosphatidylcholine + 2 H2O + 2 ferricytochrome b5 (EC 1.14.19.22)
   no enzyme is linked to this step in the database
10. 1-linoleoyl-2-oleoyl-phosphatidylcholine + dioxygen + 2 ferrocytochrome b5 + 2 H+ => 1-linoleoyl-2-linoleoyl-phosphatidylcholine + 2 H2O + 2 ferricytochrome b5 (EC 1.14.19.22)
   no enzyme is linked to this step in the database
   follows step 1
11. 1-linoleoyl-2-linoleoyl-phosphatidylcholine + dioxygen + 2 ferrocytochrome b5 + 2 H+ => 1-linoleoyl-2-α-linolenoyl-phosphatidylcholine + 2 H2O + 2 ferricytochrome b5 (EC 1.14.19.25)
   no enzyme is linked to this step in the database
   follows step 5
12. 1-linoleoyl-2-α-linolenoyl-phosphatidylcholine + dioxygen + 2 ferrocytochrome b5 + 2 H+ => 1-α-linolenoyl-2-α-linolenoyl-phosphatidylcholine + 2 H2O + 2 ferricytochrome b5 (EC 1.14.19.25)
   no enzyme is linked to this step in the database
   follows step 9
13. 1-oleoyl-2-palmitoyl-phosphatidylglycerol + dioxygen + 2 reduced ferredoxin [iron-sulfur] cluster + 2 H+ => 1-linoleoyl-2-palmitoyl-phosphatidylglycerol + 2 H2O + 2 oxidized ferredoxin [iron-sulfur] cluster (EC 1.14.19.23)
   enzyme: 1-18:1-2-16:0-phosphatidylglycerol desaturase, encoded by CACGENE11545
14. 1-linoleoyl-2-palmitoyl-phosphatidylglycerol + dioxygen + 2 reduced ferredoxin [iron-sulfur] cluster + 2 H+ => 1-α-linolenoyl-2-palmitoyl-phosphatidylglycerol + 2 H2O + 2 oxidized ferredoxin [iron-sulfur] cluster (EC 1.14.19.35)
   enzyme: 1-18:2-2-16:0-phosphatidylglycerol desaturase, encoded by CACGENE11545
15. 1-α-linolenoyl-2-palmitoyl-phosphatidylglycerol + dioxygen + 2 reduced ferredoxin [iron-sulfur] cluster + 2 H+ => 1-α-linolenoyl-2-(3E)-hexadecenoyl-phosphatidylglycerol + 2 H2O + 2 oxidized ferredoxin [iron-sulfur] cluster (EC 1.14.19.43)
   enzyme: 1-18:3-2-16:0-phosphatidylglycerol desaturase, encoded by CACGENE11545
16. 1-oleoyl-2-palmitoyl-phosphatidylglycerol + dioxygen + 2 reduced ferredoxin [iron-sulfur] cluster + 2 H+ => 1-oleoyl-2-(3E)-hexadecenoyl-phosphatidylglycerol + 2 H2O + 2 oxidized ferredoxin [iron-sulfur] cluster (EC 1.14.19.43)
   enzyme: 1-18:1-2-16:0-phosphatidylglycerol desaturase, encoded by CACGENE11545
17. 1-oleoyl-2-(3E)-hexadecenoyl-phosphatidylglycerol + dioxygen + 2 reduced ferredoxin [iron-sulfur] cluster + 2 H+ => 1-linoleoyl-2-(3E)-hexadecenoyl-phosphatidylglycerol + 2 H2O + 2 oxidized ferredoxin [iron-sulfur] cluster (EC 1.14.19.23)
   no enzyme is linked to this step in the database
18. 1-linoleoyl-2-palmitoyl-phosphatidylglycerol + dioxygen + 2 reduced ferredoxin [iron-sulfur] cluster + 2 H+ => 1-linoleoyl-2-(3E)-hexadecenoyl-phosphatidylglycerol + 2 H2O + 2 oxidized ferredoxin [iron-sulfur] cluster (EC 1.14.19.43)
   enzyme: 1-18:2-2-16:0-phosphatidylglycerol desaturase, encoded by CACGENE11545
   follows step 13
19. 1-linoleoyl-2-(3E)-hexadecenoyl-phosphatidylglycerol + dioxygen + 2 reduced ferredoxin [iron-sulfur] cluster + 2 H+ => 1-α-linolenoyl-2-(3E)-hexadecenoyl-phosphatidylglycerol + 2 H2O + 2 oxidized ferredoxin [iron-sulfur] cluster (EC 1.14.19.35)
   no enzyme is linked to this step in the database
   follows step 17
20. 1-palmitoyl-2-oleoyl-phosphatidylcholine + dioxygen + 2 ferrocytochrome b5 + 2 H+ => 1-palmitoyl-2-linoleoyl-phosphatidylcholine + 2 H2O + 2 ferricytochrome b5 (EC 1.14.19.22)
   no enzyme is linked to this step in the database
21. 1-palmitoyl-2-linoleoyl-phosphatidylcholine + dioxygen + 2 ferrocytochrome b5 + 2 H+ => 1-palmitoyl-2-α-linolenoyl-phosphatidylcholine + 2 H2O + 2 ferricytochrome b5 (EC 1.14.19.25)
   no enzyme is linked to this step in the database

Genes (1): CACGENE11545

The pathway described above is: phospholipid desaturation

Identifier: PWY-762
Synonyms: fatty acid desaturation; polyunsaturated phospholipid biosynthesis
Pathway class: Phospholipid Biosynthesis
Evidence in the reference record: experimental
References: PMID 10677432

Summary (from the reference record of this pathway):
Fatty acids constitute a major component of plant membranes in the form of glycerolipids, mainly phosphoglycerolipids and glycosylglycerolipids. The majority of them have C16 or C18 carbon chains and are attached to the sn-1 and sn-2 positions of the glycerol backbone. In Arabidopsis, the major fatty acids are C16:0, C16:1, C16:2, C16:3, C18:1, C18:2, and C18:3. Unsaturated fatty acids are significant to membrane functions such as photosynthesis and cold tolerance. C16:3 and C18:3 together make up more than 90% of the fatty acid content of monogalactosyldiacylglycerol (MGDG), a major glycosylglycerolipid of leaf chloroplast membranes. C18:1 is desaturated from C18:0 in the form of stearoyl-ACP (oleate biosynthesis I (plants)) and is subsequently incorporated into glycerolipids. The rest of the unsaturated fatty acids, C16:1, C16:2, C16:3, C18:2 and C18:3, on the other hand, are desaturated from C16:0 or C18:1 after C16:0 and C18:1 are incorporated into glycerolipids. These latter desaturation processes are catalyzed by membrane-bound fatty acid desaturases, and occur in chloroplasts and ER. Fatty acid desaturation is best studied in Arabidopsis using desaturase mutants. The desaturation of phosphatidylglycerol occurs in the chloroplast, and the desaturation of phosphatidylcholine occurs in the ER. Note that desaturation occurs on both sn-1 and sn-2 acyl chains, and that the order of the desaturation steps on one chain versus the other is not known. Here, all the possible steps are presented.
